L-leucine degradation in Periophthalmus magnuspinnatus

Class: Amino-acid degradation. Proteins placed by automatic annotation (unreviewed entries).

Sub-pathway: (S)-3-hydroxy-3-methylglutaryl-CoA from 3-isovaleryl-CoA
Step 1 of 3: isovaleryl-CoA dehydrogenase (EC 1.3.8.4); short-chain acyl-CoA dehydrogenase (EC 1.3.8.1). Genes: ENSPMGG00000012949.1 (A0A3B4AGQ4)
  3-methylbutanoyl-CoA + oxidized [electron-transfer flavoprotein] + H(+) = 3-methylbut-2-enoyl-CoA + reduced [electron-transfer flavoprotein] [RHEA:12276]
  butanoyl-CoA + oxidized [electron-transfer flavoprotein] + H(+) = (2E)-butenoyl-CoA + reduced [electron-transfer flavoprotein] [RHEA:24004]
  hexanoyl-CoA + oxidized [electron-transfer flavoprotein] + H(+) = (2E)-hexenoyl-CoA + reduced [electron-transfer flavoprotein] [RHEA:43464]
  pentanoyl-CoA + oxidized [electron-transfer flavoprotein] + H(+) = (2E)-pentenoyl-CoA + reduced [electron-transfer flavoprotein] [RHEA:43456]
Step 2 of 3: methylcrotonoyl-CoA carboxylase (EC 6.4.1.4). Genes: ENSPMGG00000003212.1 (A0A3B3ZGN4), ENSPMGG00000012645.1 (A0A3B4AEB7)
  3-methylbut-2-enoyl-CoA + hydrogencarbonate + ATP = 3-methyl-(2E)-glutaconyl-CoA + ADP + phosphate + H(+) [RHEA:13589]
